Tetrahydrofolate biosynthesis in Desmonostoc muscorum LEGE 12446

Class: Cofactor biosynthesis. Proteins placed by automatic annotation (unreviewed entries).

Sub-pathway: 2-amino-4-hydroxy-6-hydroxymethyl-7,8-dihydropteridine diphosphate from 7,8-dihydroneopterin triphosphate
Step 3 of 4: dihydroneopterin aldolase (EC 4.1.2.25). Genes: folB (IQ276_11390, A0A8J7DG46)
  7,8-dihydroneopterin = 6-hydroxymethyl-7,8-dihydropterin + glycolaldehyde [RHEA:10540]
Step 4 of 4: 2-amino-4-hydroxy-6-hydroxymethyldihydropteridine diphosphokinase (EC 2.7.6.3). Genes: folK (IQ276_30940, A0A8J7AJ57)
  6-hydroxymethyl-7,8-dihydropterin + ATP = (7,8-dihydropterin-6-yl)methyl diphosphate + AMP + H(+) [RHEA:11412]

Sub-pathway: 7,8-dihydrofolate from 2-amino-4-hydroxy-6-hydroxymethyl-7,8-dihydropteridine diphosphate and 4-aminobenzoate
Step 1 of 2: dihydropteroate synthase (EC 2.5.1.15). Genes: folP (IQ276_04465, A0A8J6ZIK4)
  (7,8-dihydropterin-6-yl)methyl diphosphate + 4-aminobenzoate = 7,8-dihydropteroate + diphosphate [RHEA:19949]
